A KEGG organism pathway
Organism: Babesia bigemina (Eukaryotes > Protists > Alveolates > Apicomplexans)
Projected from a reference pathway through KEGG orthologs, so not all of it need apply to this organism.
Only part of this genome's gene assignments is listed here.

Reaction sequence 1 (genes listed for only part of it):
Step 1: Pantothenate => D-4'-Phosphopantothenate. ATP + Pantothenate <=> ADP + D-4'-Phosphopantothenate (R03018, EC 2.7.1.33). Catalysed by type II pantothenate kinase: BBBOND_0201180.
Step 2: D-4'-Phosphopantothenate => (R)-4'-Phosphopantothenoyl-L-cysteine. ATP + D-4'-Phosphopantothenate + L-Cysteine <=> AMP + Diphosphate + (R)-4'-Phosphopantothenoyl-L-cysteine (R04230, EC 6.3.2.51). Catalysed by phosphopantothenate---cysteine ligase (ATP): BBBOND_0308500.
Step 3: (R)-4'-Phosphopantothenoyl-L-cysteine => Pantetheine 4'-phosphate. (R)-4'-Phosphopantothenoyl-L-cysteine <=> Pantetheine 4'-phosphate + CO2 (R03269, EC 4.1.1.36). Catalysed by phosphopantothenoylcysteine decarboxylase: BBBOND_0103315.
Step 4: Pantetheine 4'-phosphate <=> Dephospho-CoA. Reaction R03035.
Step 5: Dephospho-CoA => CoA. ATP + Dephospho-CoA <=> ADP + CoA (R00130, EC 2.7.1.24). Catalysed by dephospho-CoA kinase: BBBOND_0107130.

Further reactions:
* Pantetheine => Pantetheine 4'-phosphate. ATP + Pantetheine <=> ADP + Pantetheine 4'-phosphate (R02971, EC 2.7.1.33). Catalysed by type II pantothenate kinase: BBBOND_0201180.
* N-((R)-Pantothenoyl)-L-cysteine => (R)-4'-Phosphopantothenoyl-L-cysteine. ATP + N-((R)-Pantothenoyl)-L-cysteine <=> ADP + (R)-4'-Phosphopantothenoyl-L-cysteine (R04391, EC 2.7.1.33). Catalysed by type II pantothenate kinase: BBBOND_0201180.

This pathway is Pantothenate and CoA biosynthesis - Babesia bigemina.
KEGG pathway bbig00770
Class: Metabolism > Metabolism of cofactors and vitamins
